Cyanoamino acid metabolism - Aeromonas veronii B565
KEGG pathway avr00460
Organism: Aeromonas veronii B565 (Prokaryotes > Bacteria > other Gammaproteobacteria > Aeromonas)
Derived from the reference map by orthology, which does not show that the pathway is active here.
Class: Metabolism > Metabolism of other amino acids

Reactions:
- L-Aspartate => L-Asparagine. ATP + L-Aspartate + Ammonia <=> AMP + Diphosphate + L-Asparagine (R00483, EC 6.3.1.1). Catalysed by aspartate--ammonia ligase: B565_3765.
- L-Asparagine => L-Aspartate. L-Asparagine + H2O <=> L-Aspartate + Ammonia (R00485, EC 3.5.1.1). Catalysed by L-asparaginase: B565_0885, B565_3596.
- 3-Cyano-L-alanine => gamma-Glutamyl-beta-cyanoalanine. 3-Cyano-L-alanine + L-Glutamate <=> gamma-Glutamyl-beta-cyanoalanine + H2O (R03970, EC 2.3.2.2). Catalysed by gamma-glutamyltranspeptidase / glutathione hydrolase: B565_2865.
- 3-Aminopropiononitrile => gamma-Glutamyl-beta-aminopropiononitrile. 3-Aminopropiononitrile + L-Glutamate <=> gamma-Glutamyl-beta-aminopropiononitrile + H2O (R03971, EC 2.3.2.2). Catalysed by gamma-glutamyltranspeptidase / glutathione hydrolase: B565_2865.
- Dhurrin => (S)-4-Hydroxymandelonitrile. Dhurrin + H2O <=> (S)-4-Hydroxymandelonitrile + beta-D-Glucose (R10035, EC 3.2.1.21). Catalysed by beta-glucosidase: B565_1488.
- Glycine <=> L-Serine. 5,10-Methylenetetrahydrofolate + Glycine + H2O <=> Tetrahydrofolate + L-Serine (R00945, EC 2.1.2.1). Catalysed by glycine hydroxymethyltransferase: B565_3225.
- Prunasin => Mandelonitrile. Prunasin + H2O <=> Mandelonitrile + D-Glucose (R02558, EC 3.2.1.21). Catalysed by beta-glucosidase: B565_1488.
- Amygdalin => Prunasin. Prunasin + D-Glucose <=> Amygdalin + H2O (R02985, EC 3.2.1.21). Catalysed by beta-glucosidase: B565_1488.
- Lotaustralin => (2R)-2-Hydroxy-2-methylbutanenitrile. Lotaustralin + H2O <=> (2R)-2-Hydroxy-2-methylbutanenitrile + beta-D-Glucose (R10039, EC 3.2.1.21). Catalysed by beta-glucosidase: B565_1488.
- Linamarin => Acetone cyanohydrin. Linamarin + H2O <=> Acetone cyanohydrin + beta-D-Glucose (R10040, EC 3.2.1.21). Catalysed by beta-glucosidase: B565_1488.
